Organism: Mus musculus (translated from human by orthology)

Regulation collected from pathway and interaction resources:
- Ar (Androgen receptor) regulates transcription of [this gene product] [HTRIdb; PMID 20610535]
- Foxp3 (Forkhead box protein P3) regulates transcription of [this gene product] [HTRIdb; PMID 20554955]
- Binding partners, no direction known: Gabarap [HPRD, SPIKE; PMID 16169070, 17145710]; Pdlim1 [HPRD, SPIKE; PMID 16169070, 17145710]

Target: Pgs1
Identifier: Q8BHF7
Protein name: CDP-diacylglycerol--glycerol-3-phosphate 3-phosphatidyltransferase, mitochondrial